Path2Models BMID000000141261: Carbon fixation in photosynthetic organisms
Organism: Drosophila grimshawi
18 reactions and 28 genes.
The model assigns no subsystems; reactions are grouped by the KEGG pathway of their KEGG reaction, so a group may be only a fragment of its pathway. Arrows are two-way because the pipeline did not curate directions.

- D-fructofuranose 1,6-bisphosphate(4-) ⇌ D-glyceraldehyde 3-phosphate + glycerone phosphate in the intracellular. D-fructose-1,6-bisphosphate D-glyceraldehyde-3-phosphate-lyase (glycerone-phosphate-forming) (EC 4.1.2.13), encoded by Ald1 or LOC6563319.
- H(+) + NADH(2-) + 3-phosphonato-D-glyceroyl phosphate(4-) ⇌ D-glyceraldehyde 3-phosphate + NAD(+) + phosphate in the intracellular. D-glyceraldehyde-3-phosphate:NAD+ oxidoreductase (phosphorylating) (EC 1.2.1.12, 1.2.1.13, 1.2.1.59), encoded by LOC6561300 or LOC6569141.
- glycerone phosphate ⇌ D-glyceraldehyde 3-phosphate in the intracellular. D-glyceraldehyde-3-phosphate aldose-ketose-isomerase (EC 5.3.1.1), encoded by Tpi.
- sedoheptulose 7-phosphate(2-) + D-glyceraldehyde 3-phosphate ⇌ D-xylulose 5-phosphate(2-) + D-ribose 5-phosphate in the intracellular. Sedoheptulose-7-phosphate:D-glyceraldehyde-3-phosphate glycolaldehyde transferase (EC 2.2.1.1), encoded by LOC6567979.
- D-ribulose 5-phosphate(2-) ⇌ D-ribose 5-phosphate in the intracellular. D-ribose-5-phosphate aldose-ketose-isomerase (EC 5.3.1.20, 5.3.1.6), encoded by Rpi or Dgri_GH22734.
- D-xylulose 5-phosphate(2-) ⇌ D-ribulose 5-phosphate(2-) in the intracellular. D-Ribulose-5-phosphate 3-epimerase (EC 5.1.3.1), encoded by Rpe.
- D-xylulose 5-phosphate(2-) + D-erythrose 4-phosphate(2-) ⇌ D-glyceraldehyde 3-phosphate + beta-D-fructofuranose 6-phosphate(2-) in the intracellular. D-Fructose 6-phosphate:D-glyceraldehyde-3-phosphate glycolaldehyde transferase (EC 2.2.1.1), encoded by LOC6567979.
- H(+) + 3-phosphonato-D-glyceroyl phosphate(4-) + NADPH ⇌ NADP(+) + D-glyceraldehyde 3-phosphate + phosphate in the intracellular. D-glyceraldehyde-3-phosphate:NADP+ oxidoreductase (phosphorylating) (EC 1.2.1.13, 1.2.1.59), encoded by LOC6561300 or LOC6569141.
- CO(2) + pyruvate + NADPH ⇌ NADP(+) + (S)-malate in the intracellular. (S)-Malate:NADP+ oxidoreductase(oxaloacetate-decarboxylating) (EC 1.1.1.38, 1.1.1.39, 1.1.1.40, 4.1.1.3), encoded by Men-b or Men or LOC6560717 or LOC6559926.
- H(+) + NADH(2-) + oxaloacetate ⇌ NAD(+) + (S)-malate in the intracellular. (S)-malate:NAD+ oxidoreductase (EC 1.1.1.299, 1.1.1.37, 1.1.1.38), encoded by Mdh1 or Mdh2 or LOC6559769 or LOC6559963.
- NAD(+) + (S)-malate ⇌ NADH(2-) + CO(2) + pyruvate in the intracellular. (S)-malate:NAD+ oxidoreductase (decarboxylating) (EC 1.1.1.38, 1.1.1.39, 1.1.1.40, 4.1.1.3), encoded by Men-b or Men or LOC6560717 or LOC6559926.
- CO(2) + ADP + phosphoenolpyruvate ⇌ ATP + oxaloacetate in the intracellular. ATP:oxaloacetate carboxy-lyase (transphosphorylating;phosphoenolpyruvate-forming) (EC 4.1.1.49), encoded by LOC6568834 or LOC6568835.
- oxaloacetate + L-glutamate ⇌ 2-oxoglutarate + L-aspartate(1-) in the intracellular. L-Aspartate:2-oxoglutarate aminotransferase (EC 2.6.1.1), encoded by Got1 or Got2 or LOC6566181.
- pyruvate + L-glutamate ⇌ 2-oxoglutarate + L-alanine zwitterion in the intracellular. L-Alanine:2-oxoglutarate aminotransferase (EC 2.6.1.2), encoded by LOC6566181 or Agxt or LOC6557381 or Got1 or Got2.
- H(+) + oxaloacetate + phosphate ⇌ CO(2) + H2O + phosphoenolpyruvate in the intracellular. phosphate:oxaloacetate carboxy-lyase (adding phosphate;phosphoenolpyruvate-forming) (EC 4.1.1.31), encoded by LOC6568834 or LOC6568835.
- H2O + D-fructofuranose 1,6-bisphosphate(4-) ⇌ beta-D-fructofuranose 6-phosphate(2-) + phosphate in the intracellular. D-Fructose-1,6-bisphosphate 1-phosphohydrolase (EC 3.1.3.11), encoded by fbp or Pfk.
- D-erythrose 4-phosphate(2-) + glycerone phosphate ⇌ sedoheptulose 1,7-bisphosphate(4-) in the intracellular. Sedoheptulose 1,7-bisphosphate D-glyceraldehyde-3-phosphate-lyase (EC 4.1.2.-, 4.1.2.13), encoded by Ald1 or LOC6563319.
- 3-phosphonato-D-glyceroyl phosphate(4-) + ADP ⇌ 3-phospho-D-glycerate + ATP in the intracellular. ATP:3-phospho-D-glycerate 1-phosphotransferase (EC 2.7.2.3), encoded by Pgk or LOC6562950.

Genes: Ald1, LOC6563319, LOC6561300, LOC6569141, Tpi, fbp, Pfk, Pgk, LOC6562950, Mdh1, Mdh2, LOC6559769, LOC6559963, LOC6567979, Rpi, Dgri_GH22734, Rpe, Got1, Got2, LOC6566181, Agxt, LOC6557381, Men-b, Men, LOC6560717, LOC6559926, LOC6568834, LOC6568835